RNA processing > RNA 3'-end processing > snRNA maturation > DSP snRNA processing complex
Oryza sativa ssp. japonica, MapMan bin assignment (PLAZA 5.0)

Identifier: 16.3.2.1
Parent bin: RNA processing > RNA 3'-end processing > snRNA maturation
Child terms with annotated genes: RNA processing > RNA 3'-end processing > snRNA maturation > DSP snRNA processing complex > component DSP1 (2); RNA processing > RNA 3'-end processing > snRNA maturation > DSP snRNA processing complex > component DSP2 (1); RNA processing > RNA 3'-end processing > snRNA maturation > DSP snRNA processing complex > component DSP4 (1); RNA processing > RNA 3'-end processing > snRNA maturation > DSP snRNA processing complex > nuclease component CPSF73-I (1)

RNA processing > RNA 3'-end processing > snRNA maturation > DSP snRNA processing complex > component DSP1 (2):
- LOC4326450 (uncharacterized LOC4326450)
- LOC4326768 (uncharacterized LOC4326768)

RNA processing > RNA 3'-end processing > snRNA maturation > DSP snRNA processing complex > component DSP2 (1):
- LOC4349898 (integrator complex subunit 3 homolog)

RNA processing > RNA 3'-end processing > snRNA maturation > DSP snRNA processing complex > component DSP4 (1):
- LOC4332221 (uncharacterized LOC4332221)

RNA processing > RNA 3'-end processing > snRNA maturation > DSP snRNA processing complex > nuclease component CPSF73-I (1):
- LOC4334816 (cleavage and polyadenylation specificity factor subunit 3-I)
